# Sulfur relay system - Salegentibacter sp. T436
KEGG pathway salt04122
Organism: Salegentibacter sp. T436 (Prokaryotes > Bacteria > Bacteroidota > Salegentibacter)
The steps and any description are KEGG's general ones. This genome's genes are matched to them by orthology.
Only part of this genome's gene assignments is listed here.
Class: Genetic Information Processing > Folding, sorting and degradation

[Interactions and regulation (reference wiring, genes placed by orthology)]
- AO058_11395 [iscS]/AO058_14090 [iscS] activates AO058_00235 [moeZR]/AO058_11415 [moeZR].

[Genes]
- AO058_15420: tRNA-specific 2-thiouridylase [K00566; EC 2.8.1.13]
- AO058_00230: molybdopterin converting factor [K03635; EC 2.8.1.12]
- AO058_11420: molybdopterin converting factor [K03635; EC 2.8.1.12]
- AO058_00225: molybdenum cofactor biosynthesis protein MoaC [K03637; EC 4.6.1.17]
- AO058_11425: molybdenum cofactor biosynthesis protein MoaC [K03637; EC 4.6.1.17]
- AO058_00260: cyclic pyranopterin phosphate synthase MoaA [K03639; EC 4.1.99.22]
- AO058_11430: cyclic pyranopterin phosphate synthase MoaA [K03639; EC 4.1.99.22]
- AO058_11395: cysteine desulfurase IscS [K04487; EC 2.8.1.7]
- AO058_14090: cysteine desulfurase [K04487; EC 2.8.1.7]
- AO058_00235: hypothetical protein [K21147; EC 2.7.7.80, 2.7.7.-, 2.8.1.11, 2.8.1.-]
- AO058_11415: molybdenum cofactor biosynthesis protein [K21147; EC 2.7.7.80, 2.7.7.-, 2.8.1.11, 2.8.1.-]
